Organism: Aspergillus calidoustus. Proteins placed by automatic annotation (unreviewed entries).

Sub-pathway: (R)-pantoate from 3-methyl-2-oxobutanoate
Step 1 of 2: 3-methyl-2-oxobutanoate hydroxymethyltransferase (EC 2.1.2.11). Genes: ASPCAL06210 (A0A0U5FZG3)
  (6R)-5,10-methylene-5,6,7,8-tetrahydrofolate + 3-methyl-2-oxobutanoate + H2O = 2-dehydropantoate + (6S)-5,6,7,8-tetrahydrofolate [RHEA:11824]

Sub-pathway: (R)-pantothenate from (R)-pantoate and beta-alanine
Step 1 of 1: pantoate--beta-alanine ligase (AMP-forming) (EC 6.3.2.1). Genes: ASPCAL04292 (A0A0U5G139)
  (R)-pantoate + beta-alanine + ATP = (R)-pantothenate + AMP + diphosphate + H(+) [RHEA:10912]

Pathway: (R)-pantothenate biosynthesis (cofactor biosynthesis) in Aspergillus calidoustus.
